Protoporphyrin-IX biosynthesis in Chitinimonas arctica

Class: Porphyrin-containing compound metabolism. Proteins placed by automatic annotation (unreviewed entries).

Sub-pathway: 5-aminolevulinate from L-glutamyl-tRNA(Glu)
Step 1 of 2: glutamyl-tRNA reductase (EC 1.2.1.70). Genes: hemA (FNU76_10975, A0A516SFA2)
  (S)-4-amino-5-oxopentanoate + tRNA(Glu) + NADP(+) = L-glutamyl-tRNA(Glu) + NADPH + H(+) [RHEA:12344]
Step 2 of 2: glutamate-1-semialdehyde 2,1-aminomutase (EC 5.4.3.8). Genes: hemL (FNU76_11585, A0A516SML0)
  (S)-4-amino-5-oxopentanoate = 5-aminolevulinate [RHEA:14265]

Sub-pathway: coproporphyrinogen-III from 5-aminolevulinate
Step 1 of 4: porphobilinogen synthase (EC 4.2.1.24). Genes: hemB (FNU76_11960, A0A516SMA7)
  2 5-aminolevulinate = porphobilinogen + 2 H2O + H(+) [RHEA:24064]
Step 2 of 4: hydroxymethylbilane synthase (EC 2.5.1.61). Genes: hemC (FNU76_08780, A0A516SE78), hemC (FNU76_11955, A0A516SFS1)
  4 porphobilinogen + H2O = hydroxymethylbilane + 4 NH4(+) [RHEA:13185]
Step 4 of 4: uroporphyrinogen decarboxylase (EC 4.1.1.37). Genes: hemE (FNU76_05585, A0A516SCI3)
  uroporphyrinogen III + 4 H(+) = coproporphyrinogen III + 4 CO2 [RHEA:19865]

Sub-pathway: protoporphyrinogen-IX from coproporphyrinogen-III (O2 route)
Step 1 of 1: coproporphyrinogen oxidase (EC 1.3.3.3). Genes: hemF (FNU76_14265, A0A516SGY8)
  coproporphyrinogen III + O2 + 2 H(+) = protoporphyrinogen IX + 2 CO2 + 2 H2O [RHEA:18257]

Sub-pathway: protoporphyrin-IX from protoporphyrinogen-IX
Step 1 of 1. Genes: FNU76_11595 (A0A516SFM9)
  protoporphyrinogen IX + 3 A = protoporphyrin IX + 3 AH2 [RHEA:62000]
